A KEGG organism pathway
Organism: Sulfuracidifex metallicus (Prokaryotes > Archaea > Thermoproteota > Sulfuracidifex)
Genes are placed on KEGG's reference pathway by orthology. The organism may not use every step.

[Genes]
RQ359_000982: translation initiation factor IF-2 subunit alpha [K03237]
RQ359_001746: translation initiation factor IF-2 subunit beta [K03238]
RQ359_000429: translation initiation factor IF-2 subunit gamma [K03242]
RQ359_000002: tRNA-Met [K14230]
RQ359_000089: tRNA-Ile [K14230]
RQ359_000837: tRNA-Met [K14230]
thsB (RQ359_000066): thermosome subunit beta [K04077; EC 5.6.1.7]
thsA (RQ359_000776): thermosome subunit alpha [K04077; EC 5.6.1.7]

This pathway is Integrated stress response (ISR) signaling pathway - Sulfuracidifex metallicus.
KEGG pathway smet04156
Class: Cellular Processes > Cell growth and death
